# Porphyrin metabolism - Calothrix sp. NIES-2098
KEGG pathway caln00860
Organism: Calothrix sp. NIES-2098 (Prokaryotes > Bacteria > Cyanobacteriota > Calothrix)
The steps and any description are KEGG's general ones. This genome's genes are matched to them by orthology.
Class: Metabolism > Metabolism of cofactors and vitamins

Porphyrins are a group of chemical compounds with the backbone ring structure consisting of four linked pyrrole units. Metal complexes of porphyrins, as well as those of corrinoids with the one-carbon shorter ring structure, play important biological roles. They include iron-containing heme, magnesium-containing chlorophyll, nickel-containing coenzyme F430 and cobalt-containing cobamide (such as vitamin B12 coenzyme) as shown in this map.

## Heme biosynthesis, plants and bacteria, glutamate => heme (module M00121, complete in this genome)
1) L-Glutamate => L-Glutamyl-tRNA(Glu). tRNA(Glu) + L-Glutamate + ATP <=> L-Glutamyl-tRNA(Glu) + Diphosphate + AMP (R05578, EC 6.1.1.17). Catalysed by glutamyl-tRNA synthetase: NIES2098_00530.
2) L-Glutamyl-tRNA(Glu) => (S)-4-Amino-5-oxopentanoate. L-Glutamyl-tRNA(Glu) + NADPH + H+ <=> (S)-4-Amino-5-oxopentanoate + tRNA(Glu) + NADP+ (R04109, EC 1.2.1.70). Catalysed by glutamyl-tRNA reductase: NIES2098_61250.
3) (S)-4-Amino-5-oxopentanoate => 5-Aminolevulinate. 5-Aminolevulinate <=> (S)-4-Amino-5-oxopentanoate (R02272, EC 5.4.3.8). Catalysed by glutamate-1-semialdehyde 2,1-aminomutase: NIES2098_01600, NIES2098_10790.
4) 5-Aminolevulinate => Porphobilinogen. 2 5-Aminolevulinate <=> Porphobilinogen + 2 H2O (R00036, EC 4.2.1.24). Catalysed by porphobilinogen synthase: NIES2098_47500.
5) Porphobilinogen => Hydroxymethylbilane. 4 Porphobilinogen + H2O <=> Hydroxymethylbilane + 4 Ammonia (R00084, EC 2.5.1.61). Catalysed by hydroxymethylbilane synthase: NIES2098_59610.
6) Hydroxymethylbilane => Uroporphyrinogen III. Hydroxymethylbilane <=> Uroporphyrinogen III + H2O (R03165, EC 4.2.1.75). Catalysed by uroporphyrinogen-III synthase: NIES2098_45890; uroporphyrinogen III methyltransferase / synthase: NIES2098_40940.
7) Uroporphyrinogen III => Coproporphyrinogen III. Uroporphyrinogen III <=> Coproporphyrinogen III + 4 CO2 (R03197, EC 4.1.1.37). Catalysed by uroporphyrinogen decarboxylase: NIES2098_05600.
8) Coproporphyrinogen III => Protoporphyrinogen IX. Coproporphyrinogen III + Oxygen <=> Protoporphyrinogen IX + 2 CO2 + 2 H2O (R03220, EC 1.3.3.3). Catalysed by coproporphyrinogen III oxidase: NIES2098_52260, NIES2098_67210. Alternatively: Coproporphyrinogen III + 2 S-Adenosyl-L-methionine <=> Protoporphyrinogen IX + 2 CO2 + 2 L-Methionine + 2 5'-Deoxyadenosine (R06895, EC 1.3.98.3). Catalysed by oxygen-independent coproporphyrinogen III oxidase: NIES2098_32300, NIES2098_45900, NIES2098_10680.
9) Protoporphyrinogen IX => Protoporphyrin. Protoporphyrinogen IX + 3 Acceptor <=> Protoporphyrin + 3 Reduced acceptor (R12605, EC 1.3.99.-). Catalysed by protoporphyrinogen IX oxidase: NIES2098_19760.
10) Protoporphyrin => Heme. Protoporphyrin + Fe2+ <=> Heme + 2 H+ (R00310, EC 4.98.1.1). Catalysed by protoporphyrin/coproporphyrin ferrochelatase: NIES2098_29560, NIES2098_46180.

## Cobalamin biosynthesis, anaerobic, uroporphyrinogen III => sirohydrochlorin => cobyrinate a,c-diamide (module M00924, partly present)
1) Uroporphyrinogen III => Precorrin 2. 2 S-Adenosyl-L-methionine + Uroporphyrinogen III <=> 2 S-Adenosyl-L-homocysteine + Precorrin 2 (R03194, EC 2.1.1.107). Catalysed by uroporphyrin-III C-methyltransferase: NIES2098_44390; uroporphyrinogen III methyltransferase / synthase: NIES2098_40940.
2) Precorrin 2 => Sirohydrochlorin. Reaction R03947. No gene is listed for this step.
3) Sirohydrochlorin => Cobalt-sirohydrochlorin. Sirohydrochlorin + Cobalt ion <=> Cobalt-sirohydrochlorin + 2 H+ (R05807, EC 4.99.1.3). Catalysed by sirohydrochlorin cobaltochelatase: NIES2098_44400.
4) Cobalt-sirohydrochlorin => Cobalt-factor III. Cobalt-sirohydrochlorin + S-Adenosyl-L-methionine <=> Cobalt-factor III + S-Adenosyl-L-homocysteine (R05808, EC 2.1.1.151). Catalysed by precorrin-2/cobalt-factor-2 C20-methyltransferase: NIES2098_42890.
5) Cobalt-factor III => Cobalt-precorrin 4. S-Adenosyl-L-methionine + Cobalt-factor III + Reduced acceptor <=> S-Adenosyl-L-homocysteine + Cobalt-precorrin 4 + Acceptor (R11580, EC 2.1.1.272). Catalysed by cobalt-precorrin 5A hydrolase / cobalt-factor III methyltransferase / precorrin-3B C17-methyltransferase: NIES2098_50070.
6) Cobalt-precorrin 4 => Cobalt-precorrin 5A. Cobalt-precorrin 4 + S-Adenosyl-L-methionine <=> Cobalt-precorrin 5A + S-Adenosyl-L-homocysteine (R05810, EC 2.1.1.271). Catalysed by precorrin-4/cobalt-precorrin-4 C11-methyltransferase: NIES2098_55490.
7) Cobalt-precorrin 5A => Cobalt-precorrin 5B. Cobalt-precorrin 5A + H2O <=> Cobalt-precorrin 5B + Acetaldehyde (R07772, EC 3.7.1.12). Catalysed by cobalt-precorrin 5A hydrolase / cobalt-factor III methyltransferase / precorrin-3B C17-methyltransferase: NIES2098_50070.
8) Cobalt-precorrin 5B => Cobalt-precorrin 6. Cobalt-precorrin 5B + S-Adenosyl-L-methionine <=> Cobalt-precorrin 6 + S-Adenosyl-L-homocysteine (R07773, EC 2.1.1.195). Catalysed by cobalt-precorrin-5B (C1)-methyltransferase: cbiD (NIES2098_15980).
9) Cobalt-precorrin 6 => Cobalt-dihydro-precorrin 6. Cobalt-precorrin 6 + NADH + H+ <=> Cobalt-dihydro-precorrin 6 + NAD+ (R05812, EC 1.3.1.106). Catalysed by precorrin-6A/cobalt-precorrin-6A reductase: NIES2098_42970.
10) Cobalt-dihydro-precorrin 6 => Cobalt-precorrin 7. Cobalt-dihydro-precorrin 6 + S-Adenosyl-L-methionine <=> Cobalt-precorrin 7 + S-Adenosyl-L-homocysteine + CO2 (R07774, EC 2.1.1.196). Catalysed by precorrin-6B C5,15-methyltransferase / cobalt-precorrin-6B C5,C15-methyltransferase: NIES2098_42920; cobalt-precorrin-6B (C15)-methyltransferase: NIES2098_22380.
11) Cobalt-precorrin 7 => Cobalt-precorrin 8. Cobalt-precorrin 7 + S-Adenosyl-L-methionine <=> Cobalt-precorrin 8 + S-Adenosyl-L-homocysteine (R07775, EC 2.1.1.289). Catalysed by precorrin-6B C5,15-methyltransferase / cobalt-precorrin-6B C5,C15-methyltransferase: NIES2098_42920.
12) Cobalt-precorrin 8 <=> Cobyrinate (R05814, EC 5.4.99.60). Catalysed by precorrin-8X/cobalt-precorrin-8 methylmutase: NIES2098_42900, NIES2098_52340.
13) Cobyrinate => Cob(II)yrinate a,c diamide. Cobyrinate + 2 L-Glutamine + 2 ATP + 2 H2O <=> Cob(II)yrinate a,c diamide + 2 L-Glutamate + 2 ADP + 2 Orthophosphate (R05815, EC 6.3.5.11). Catalysed by cobyrinic acid a,c-diamide synthase: NIES2098_59410.

## Cobalamin biosynthesis, aerobic, uroporphyrinogen III => precorrin 2 => cobyrinate a,c-diamide (module M00925, partly present)
1) Uroporphyrinogen III => Precorrin 2. Reaction R03194 (NIES2098_44390, NIES2098_40940), as in step 1 of module M00924.
2) Precorrin 2 => Precorrin 3A. S-Adenosyl-L-methionine + Precorrin 2 <=> S-Adenosyl-L-homocysteine + Precorrin 3A + H+ (R03948, EC 2.1.1.130). Catalysed by precorrin-2/cobalt-factor-2 C20-methyltransferase: NIES2098_42890.
3) Precorrin 3A => Precorrin 3B. Reaction R05217. No gene is listed for this step.
4) Precorrin 3B => Precorrin 4. S-Adenosyl-L-methionine + Precorrin 3B <=> S-Adenosyl-L-homocysteine + Precorrin 4 (R05180, EC 2.1.1.131). Catalysed by cobalt-precorrin 5A hydrolase / cobalt-factor III methyltransferase / precorrin-3B C17-methyltransferase: NIES2098_50070.
5) Precorrin 4 => Precorrin 5. S-Adenosyl-L-methionine + Precorrin 4 <=> S-Adenosyl-L-homocysteine + Precorrin 5 (R05181, EC 2.1.1.133). Catalysed by precorrin-4/cobalt-precorrin-4 C11-methyltransferase: NIES2098_55490.
6) Precorrin 5 => Precorrin 6X. Reaction R05219. No gene is listed for this step.
7) Precorrin 6X => Precorrin 6Y. Precorrin 6Y + NADP+ <=> Precorrin 6X + NADPH + H+ (R05150, EC 1.3.1.54). Catalysed by precorrin-6A/cobalt-precorrin-6A reductase: NIES2098_42970.
8) Precorrin 6Y => Precorrin 8X. 2 S-Adenosyl-L-methionine + Precorrin 6Y <=> 2 S-Adenosyl-L-homocysteine + Precorrin 8X + CO2 (R05149, EC 2.1.1.132). Catalysed by precorrin-6B C5,15-methyltransferase / cobalt-precorrin-6B C5,C15-methyltransferase: NIES2098_42920.
9) Precorrin 8X <=> Hydrogenobyrinate (R05177, EC 5.4.99.61). Catalysed by precorrin-8X/cobalt-precorrin-8 methylmutase: NIES2098_42900, NIES2098_52340.
10) Hydrogenobyrinate => Hydrogenobyrinate a,c diamide. Hydrogenobyrinate + 2 L-Glutamine + 2 ATP + 2 H2O <=> Hydrogenobyrinate a,c diamide + 2 Orthophosphate + 2 L-Glutamate + 2 ADP (R05224, EC 6.3.5.9). Catalysed by cobyrinic acid a,c-diamide synthase: NIES2098_59410.
11) Hydrogenobyrinate a,c diamide => Cob(II)yrinate a,c diamide. Hydrogenobyrinate a,c diamide + Cobalt ion + ATP + H2O <=> Cob(II)yrinate a,c diamide + Orthophosphate + ADP + H+ (R05227, EC 6.6.1.2). Catalysed by cobaltochelatase CobN: NIES2098_48570.

## Cobalamin biosynthesis, cobyrinate a,c-diamide => cobalamin (module M00122, partly present)
1) Cob(II)yrinate a,c diamide => Adenosyl cobyrinate a,c diamide. 2 ATP + 2 Cob(II)yrinate a,c diamide + [Reduced NADPH---hemoprotein reductase] <=> 2 Triphosphate + 2 Adenosyl cobyrinate a,c diamide + [Oxidized NADPH---hemoprotein reductase] (R12184, EC 2.5.1.17). Catalysed by cob(I)alamin adenosyltransferase: NIES2098_39780; cob(I)alamin adenosyltransferase: NIES2098_40550, NIES2098_41830.
2) Adenosyl cobyrinate a,c diamide => Adenosyl cobyrinate hexaamide. Adenosyl cobyrinate a,c diamide + 4 L-Glutamine + 4 ATP + 4 H2O <=> Adenosyl cobyrinate hexaamide + 4 L-Glutamate + 4 Orthophosphate + 4 ADP (R05225, EC 6.3.5.10). Catalysed by adenosylcobyric acid synthase: NIES2098_36800.
3) Adenosyl cobyrinate hexaamide => Adenosyl cobinamide. ATP + Adenosyl cobyrinate hexaamide + (R)-1-Aminopropan-2-ol <=> ADP + Orthophosphate + Adenosyl cobinamide (R07302, EC 6.3.1.10). Catalysed by adenosylcobinamide-phosphate synthase: cobD (NIES2098_05500).
4) Adenosyl cobinamide => Adenosyl cobinamide phosphate. Adenosyl cobinamide + ATP <=> Adenosyl cobinamide phosphate + ADP (R05221, EC 2.7.1.156). Catalysed by adenosylcobinamide kinase / adenosylcobinamide-phosphate guanylyltransferase: NIES2098_19450. Alternatively: Adenosyl cobinamide + GTP <=> Adenosyl cobinamide phosphate + GDP (R06558, EC 2.7.1.156). Catalysed by adenosylcobinamide kinase / adenosylcobinamide-phosphate guanylyltransferase: NIES2098_19450.
* Alternative to steps 3-4: Adenosyl cobyrinate hexaamide => Adenosyl cobinamide phosphate. Adenosyl cobyrinate hexaamide + D-1-Aminopropan-2-ol O-phosphate + ATP <=> Adenosyl cobinamide phosphate + ADP + Orthophosphate (R06529, EC 6.3.1.10). Catalysed by adenosylcobinamide-phosphate synthase: cobD.
5) Adenosyl cobinamide phosphate => Adenosine-GDP-cobinamide. Adenosyl cobinamide phosphate + GTP <=> Adenosine-GDP-cobinamide + Diphosphate (R05222, EC 2.7.7.62). Catalysed by adenosylcobinamide kinase / adenosylcobinamide-phosphate guanylyltransferase: NIES2098_19450.
6) New starting compound: Dimethylbenzimidazole => N1-(5-Phospho-alpha-D-ribosyl)-5,6-dimethylbenzimidazole. Reaction R04148. No gene is listed for this step.
7) N1-(5-Phospho-alpha-D-ribosyl)-5,6-dimethylbenzimidazole => alpha-Ribazole. Reaction R04594. No gene is listed for this step.
8) Adenosine-GDP-cobinamide + alpha-Ribazole => Cobamide coenzyme. Cobamide coenzyme + GMP <=> Adenosine-GDP-cobinamide + alpha-Ribazole (R05223, EC 2.7.8.26). Catalysed by adenosylcobinamide-GDP ribazoletransferase: cobS (NIES2098_18300).

## Further reactions
* Coproporphyrin III => Fe-coproporphyrin III. Fe-coproporphyrin III + 2 H+ <=> Coproporphyrin III + Fe2+ (R11329, EC 4.99.1.9). Catalysed by protoporphyrin/coproporphyrin ferrochelatase: NIES2098_29560, NIES2098_46180.
* Cob(I)yrinate a,c diamide => Adenosyl cobyrinate a,c diamide. Cob(I)yrinate a,c diamide + ATP <=> Adenosyl cobyrinate a,c diamide + Triphosphate (R05220, EC 2.5.1.17). Catalysed by cob(I)alamin adenosyltransferase: NIES2098_39780; cob(I)alamin adenosyltransferase: NIES2098_40550, NIES2098_41830.
* Uroporphyrinogen I => Coproporphyrinogen I. Uroporphyrinogen I <=> Coproporphyrinogen I + 4 CO2 (R04972, EC 4.1.1.37). Catalysed by uroporphyrinogen decarboxylase: NIES2098_05600.
* Protoporphyrin => Magnesium protoporphyrin. ATP + Protoporphyrin + Magnesium cation + H2O <=> ADP + Orthophosphate + Magnesium protoporphyrin + 2 H+ (R03877, EC 6.6.1.1). Catalysed by magnesium chelatase subunit H: chlH (NIES2098_21760), NIES2098_41410; magnesium chelatase subunit D: NIES2098_49280; magnesium chelatase subunit I: NIES2098_52790.
* Magnesium protoporphyrin => Magnesium protoporphyrin monomethyl ester. S-Adenosyl-L-methionine + Magnesium protoporphyrin <=> S-Adenosyl-L-homocysteine + Magnesium protoporphyrin monomethyl ester (R04237, EC 2.1.1.11). Catalysed by magnesium-protoporphyrin O-methyltransferase: NIES2098_42270.
* Magnesium protoporphyrin monomethyl ester => 13(1)-Hydroxy-magnesium-protoporphyrin IX 13-monomethyl ester. Magnesium protoporphyrin monomethyl ester + NADPH + H+ + Oxygen <=> 13(1)-Hydroxy-magnesium-protoporphyrin IX 13-monomethyl ester + NADP+ + H2O (R06265, EC 1.14.13.81). Catalysed by magnesium-protoporphyrin IX monomethyl ester (oxidative) cyclase: NIES2098_22160, NIES2098_52250.
* 13(1)-Hydroxy-magnesium-protoporphyrin IX 13-monomethyl ester => 13(1)-Oxo-magnesium-protoporphyrin IX 13-monomethyl ester. 13(1)-Hydroxy-magnesium-protoporphyrin IX 13-monomethyl ester + NADPH + H+ + Oxygen <=> 13(1)-Oxo-magnesium-protoporphyrin IX 13-monomethyl ester + NADP+ + 2 H2O (R06266, EC 1.14.13.81). Catalysed by magnesium-protoporphyrin IX monomethyl ester (oxidative) cyclase: NIES2098_22160, NIES2098_52250.
* 13(1)-Oxo-magnesium-protoporphyrin IX 13-monomethyl ester => Divinylprotochlorophyllide. 13(1)-Oxo-magnesium-protoporphyrin IX 13-monomethyl ester + NADPH + H+ + Oxygen <=> Divinylprotochlorophyllide + NADP+ + 2 H2O (R06267, EC 1.14.13.81). Catalysed by magnesium-protoporphyrin IX monomethyl ester (oxidative) cyclase: NIES2098_22160, NIES2098_52250.
* Protochlorophyllide => Chlorophyllide. Chlorophyllide + NADP+ <=> Protochlorophyllide + NADPH + H+ (R03845, EC 1.3.1.33). Catalysed by protochlorophyllide reductase: NIES2098_28450.
* Chlorophyllide => Chlorophyll a. Chlorophyllide + Phytyl diphosphate <=> Chlorophyll a + Diphosphate (R06284, EC 2.5.1.62). Catalysed by chlorophyll/bacteriochlorophyll a synthase: chlG (NIES2098_53920).
* Bacteriochlorophyllide b => Geranylgeranyl bacteriochlorophyllide b. Bacteriochlorophyllide b + Geranylgeranyl diphosphate <=> Geranylgeranyl bacteriochlorophyllide b + Diphosphate (R11517, EC 2.5.1.133). Catalysed by chlorophyll/bacteriochlorophyll a synthase: chlG.
* Geranylgeranyl bacteriochlorophyllide b => Bacteriochlorophyll b. Geranylgeranyl bacteriochlorophyllide b + 3 NADPH + 3 H+ <=> Bacteriochlorophyll b + 3 NADP+ (R11518, EC 1.3.1.111). Catalysed by geranylgeranyl diphosphate/geranylgeranyl-bacteriochlorophyllide a reductase: NIES2098_01640.
* Bacteriochlorophyllide a => Geranylgeranyl bacteriochlorophyllide a. Geranylgeranyl diphosphate + Bacteriochlorophyllide a <=> Geranylgeranyl bacteriochlorophyllide a + Diphosphate (R11514, EC 2.5.1.133). Catalysed by chlorophyll/bacteriochlorophyll a synthase: chlG.
* Geranylgeranyl bacteriochlorophyllide a => Bacteriochlorophyll a. Bacteriochlorophyll a + 3 NADP+ <=> Geranylgeranyl bacteriochlorophyllide a + 3 NADPH + 3 H+ (R11226, EC 1.3.1.111). Catalysed by geranylgeranyl diphosphate/geranylgeranyl-bacteriochlorophyllide a reductase: NIES2098_01640.
* Chlorophyllide b => Chlorophyll b. Chlorophyllide b + Phytyl diphosphate <=> Chlorophyll b + Diphosphate (R09067, EC 2.5.1.62). Catalysed by chlorophyll/bacteriochlorophyll a synthase: chlG.
* Protochlorophyllide => Chlorophyllide. Chlorophyllide + Oxidized ferredoxin + 2 ADP + 2 Orthophosphate <=> Protochlorophyllide + Reduced ferredoxin + 2 ATP + 2 H2O (R06282, EC 1.3.7.7). Catalysed by light-independent protochlorophyllide reductase subunit L: chlL (NIES2098_58500); light-independent protochlorophyllide reductase subunit N: NIES2098_58480; light-independent protochlorophyllide reductase subunit B: NIES2098_46210.
* Divinylprotochlorophyllide => Divinyl chlorophyllide a. Divinyl chlorophyllide a + NADP+ <=> Divinylprotochlorophyllide + NADPH + H+ (R06286, EC 1.3.1.33). Catalysed by protochlorophyllide reductase: NIES2098_28450.
* Divinylprotochlorophyllide => Protochlorophyllide. Protochlorophyllide + 2 Oxidized ferredoxin <=> Divinylprotochlorophyllide + 2 Reduced ferredoxin + 2 H+ (R11519, EC 1.3.7.13). Catalysed by 3,8-divinyl protochlorophyllide a 8-vinyl-reductase (ferredoxin): NIES2098_27930.
* 13(1)-Oxo-magnesium-protoporphyrin IX 13-monomethyl ester => Divinylprotochlorophyllide. 13(1)-Oxo-magnesium-protoporphyrin IX 13-monomethyl ester + S-Adenosyl-L-methionine <=> Divinylprotochlorophyllide + 5'-Deoxyadenosine + L-Methionine (R06270, EC 1.21.98.3). Catalysed by anaerobic magnesium-protoporphyrin IX monomethyl ester cyclase: NIES2098_10690.
* 13(1)-Hydroxy-magnesium-protoporphyrin IX 13-monomethyl ester => 13(1)-Oxo-magnesium-protoporphyrin IX 13-monomethyl ester. 13(1)-Hydroxy-magnesium-protoporphyrin IX 13-monomethyl ester + S-Adenosyl-L-methionine <=> 13(1)-Oxo-magnesium-protoporphyrin IX 13-monomethyl ester + 5'-Deoxyadenosine + L-Methionine (R06269, EC 1.21.98.3). Catalysed by anaerobic magnesium-protoporphyrin IX monomethyl ester cyclase: NIES2098_10690.
* Magnesium protoporphyrin monomethyl ester => 13(1)-Hydroxy-magnesium-protoporphyrin IX 13-monomethyl ester. Magnesium protoporphyrin monomethyl ester + S-Adenosyl-L-methionine + H2O <=> 13(1)-Hydroxy-magnesium-protoporphyrin IX 13-monomethyl ester + 5'-Deoxyadenosine + L-Methionine (R06268, EC 1.21.98.3). Catalysed by anaerobic magnesium-protoporphyrin IX monomethyl ester cyclase: NIES2098_10690.
* Fe2+ => Fe3+. Oxygen + 4 Fe2+ + 4 H+ <=> 4 Fe3+ + 2 H2O (R00078, EC 1.16.3.1). Catalysed by bacterioferritin: NIES2098_56150.
* Biliverdin => Bilirubin. Bilirubin + NAD+ <=> Biliverdin + NADH + H+ (R02391, EC 1.3.1.24). Catalysed by biliverdin reductase: NIES2098_43910.
* Biliverdin => Bilirubin. Bilirubin + NADP+ <=> Biliverdin + NADPH + H+ (R02393, EC 1.3.1.24). Catalysed by biliverdin reductase: NIES2098_43910.
* Biliverdin => (3Z)-Phycocyanobilin. Biliverdin + 4 Reduced ferredoxin <=> (3Z)-Phycocyanobilin + 4 Oxidized ferredoxin (R05817, EC 1.3.7.5). Catalysed by phycocyanobilin:ferredoxin oxidoreductase: NIES2098_32020, NIES2098_62510.
* Biliverdin => 15,16-Dihydrobiliverdin. Biliverdin + Reduced ferredoxin <=> 15,16-Dihydrobiliverdin + Oxidized ferredoxin (R05818, EC 1.3.7.2). Catalysed by 15,16-dihydrobiliverdin:ferredoxin oxidoreductase: NIES2098_31940.
* 15,16-Dihydrobiliverdin => (3Z)-Phycoerythrobilin. 15,16-Dihydrobiliverdin + Reduced ferredoxin <=> (3Z)-Phycoerythrobilin + Oxidized ferredoxin (R05819, EC 1.3.7.3). Catalysed by phycoerythrobilin:ferredoxin oxidoreductase: NIES2098_31930.
* Heme => Heme O. Heme + H2O + trans,trans-Farnesyl diphosphate <=> Heme O + Diphosphate (R07411, EC 2.5.1.141). Catalysed by heme o synthase: NIES2098_68930.
* Heme O => Heme A. Heme O + H2O + 2 Acceptor <=> Heme A + 2 Reduced acceptor (R07412, EC 1.17.99.9). Catalysed by heme a synthase: NIES2098_68940.
* Heme => Biliverdin + Fe2+. Heme + 6 Reduced ferredoxin + 3 Oxygen + 6 H+ <=> Biliverdin + Fe2+ + CO + 6 Oxidized ferredoxin + 3 H2O (R11579, EC 1.14.15.20). Catalysed by heme oxygenase (biliverdin-producing, ferredoxin): NIES2098_52270, NIES2098_63190, NIES2098_10670.
* Heme => Biliverdin-IX-delta + Fe2+. Heme + 3 Reduced acceptor + 3 Oxygen <=> Biliverdin-IX-delta + CO + Fe2+ + 3 Acceptor + 3 H2O (R11816, EC 1.14.99.58). Catalysed by heme oxygenase (biliverdin-IX-beta and delta-forming): NIES2098_35070.
* Heme => Biliverdin-IX-beta + Fe2+. Heme + 3 Reduced acceptor + 3 Oxygen <=> Biliverdin-IX-beta + CO + Fe2+ + 3 Acceptor + 3 H2O (R11817, EC 1.14.99.58). Catalysed by heme oxygenase (biliverdin-IX-beta and delta-forming): NIES2098_35070.
* Cob(I)alamin => Cobamide coenzyme. ATP + Cob(I)alamin <=> Triphosphate + Cobamide coenzyme (R01492, EC 2.5.1.17). Catalysed by cob(I)alamin adenosyltransferase: NIES2098_39780; cob(I)alamin adenosyltransferase: NIES2098_40550, NIES2098_41830.
* Cobinamide => Adenosyl cobinamide. ATP + Cobinamide <=> Triphosphate + Adenosyl cobinamide (R07268, EC 2.5.1.17). Catalysed by cob(I)alamin adenosyltransferase: NIES2098_39780; cob(I)alamin adenosyltransferase: NIES2098_40550, NIES2098_41830.

## Compounds on the reference map, across all species
L-Glutamate; Heme; Glycine; L-Threonine; Cobamide coenzyme; 5-Aminolevulinate; Bilirubin; Biliverdin; Cytochrome c; Cob(II)alamin; Siroheme; Cob(I)alamin; Porphobilinogen; Aquacob(III)alamin; Hydroxymethylbilane; Uroporphyrinogen III; Protoporphyrinogen IX; Hemoglobin; Chlorophyllide; Protoporphyrin; Precorrin 2; Uroporphyrin III; 4,5-Dioxopentanoate; Cyanocobalamin; Protochlorophyllide; L-Glutamyl-tRNA(Glu); Transferrin[Fe(II)]2; Dimethylbenzimidazole; Transferrin[Fe(III)]2; (R)-1-Aminopropan-2-ol; Coproporphyrinogen III; Aminoimidazole ribotide; Magnesium protoporphyrin; (S)-4-Amino-5-oxopentanoate; D-1-Aminopropan-2-ol O-phosphate; Magnesium protoporphyrin monomethyl ester; N1-(5-Phospho-alpha-D-ribosyl)-5,6-dimethylbenzimidazole; Chlorophyll a; Chlorophyll b; Uroporphyrinogen I; Uroporphyrin I; Coproporphyrinogen I; Coproporphyrin I; Coproporphyrin III; Precorrin 3A; Cobyrinate; Cobinamide; alpha-Ribazole; Coenzyme F430; Sirohydrochlorin; Apoferritin; Apotransferrin; Oxyhemoglobin; Myoglobin; Cytochrome a; Catalase; Peroxidase; (3Z)-Phycocyanobilin; Bilirubin beta-diglucuronide; L-Urobilinogen; I-Urobilinogen; D-Urobilinogen; L-Urobilin; Urobilin; D-Urobilin; Pheophytin a; Bacteriopheophytin; (3Z)-Phycoerythrobilin; (3Z)-Phytochromobilin; Precorrin 6Y; Precorrin 6X; Hydrogenobyrinate; Precorrin 3B; Precorrin 4; Precorrin 8X; Precorrin 5; Hydrogenobyrinate a,c diamide; Cob(II)yrinate a,c diamide; Cob(I)yrinate a,c diamide; Adenosyl cobyrinate a,c diamide; Adenosyl cobyrinate hexaamide; Adenosyl cobinamide; Adenosyl cobinamide phosphate; Adenosine-GDP-cobinamide; Bacteriochlorophyll a; Bacteriochlorophyll b; Cobalt-sirohydrochlorin; Cobalt-precorrin 4; Cobalt-precorrin 6; Cobalt-dihydro-precorrin 6; Cobalt-precorrin 8; 15,16-Dihydrobiliverdin; 13(1)-Hydroxy-magnesium-protoporphyrin IX 13-monomethyl ester; 13(1)-Oxo-magnesium-protoporphyrin IX 13-monomethyl ester; Divinylprotochlorophyllide; Divinyl chlorophyllide a; Divinylchlorophyll a; Zn-Bacteriochlorophyll a; L-Threonine O-3-phosphate; Fe2+; Fe3+; Heme A; Heme O; Cobalt-precorrin 5A; Cobalt-precorrin 5B; Cobalt-precorrin 7; 7(1)-Hydroxychlorophyllide a; Chlorophyllide b; Cobalt-factor III; Pheophorbide a; Red chlorophyll catabolite; Pyropheophorbide a; Primary fluorescent chlorophyll catabolite; 7(1)-Hydroxychlorophyll a; 3-Vinylbacteriochlorophyllide a; 3-Hydroxyethylbacteriochlorophyllide a; 3-Hydroxyethylchlorophyllide a; Bacteriochlorophyllide a; Bacteriochlorophyllide b; 8-Ethyl-12-methyl-3-vinylbacteriochlorophyllide d; Bacteriochlorophyllide d; Bacteriochlorophyllide c; Bacteriochlorophyll d; Bacteriochlorophyll c; Ferritin; 5-Oxo-delta-bilirubin; Geranylgeranyl bacteriochlorophyllide a; Fe-coproporphyrin III; 8,12-Diethyl-3-vinylbacteriochlorophyllide d; 12-Ethyl-8-propyl-3-vinylbacteriochlorophyllide d; 12-Ethyl-8-isobutyl-3-vinylbacteriochlorophyllide d; 8-Ethyl-12-methylbacteriochlorophyllide d; 8,12-Diethylbacteriochlorophyllide d; 12-Ethyl-8-propylbacteriochlorophyllide d; 12-Ethyl-8-isobutylbacteriochlorophyllide d; Geranylgeranyl bacteriochlorophyllide b; Nickel-sirohydrochlorin; Nickel-sirohydrochlorin a,c-diamide; 15,17(3)-Seco-F430-17(3)-acid; Bacteriochlorophyllide e; Biliverdin-IX-delta; Biliverdin-IX-beta; 5-Hydroxybenzimidazole; 12,18-Didecarboxysiroheme; Dihydro-heme d1; Heme d1; 5-Methoxybenzimidazole; 5-Methoxy-6-methylbenzimidazole

## Modules complete in this genome
* Heme biosynthesis, plants and bacteria, glutamate => heme (M00121)

## Related pathways
* Purine metabolism; Alanine, aspartate and glutamate metabolism; Glycine, serine and threonine metabolism; Riboflavin metabolism
